AGORA2 Prevotella bivia DSM 20514: Tryptophan metabolism
Organism: Prevotella bivia DSM 20514
7 reactions and 2 genes.
Reactions are grouped by the subsystem they have in other AGORA2 strains.

1. anthranilate synthase (ANS), EC 4.1.3.27
   chorismate + L-glutamine -> anthranilate + L-glutamate + H+ + Pyruvate  (cytoplasm)
   MetaNetX MNXR32743

2. anthranilate phosphoribosyltransferase (ANPRT), EC 2.4.2.18
   anthranilate + 5-Phospho-alpha-D-ribose 1-diphosphate -> Diphosphate + N-(5-Phospho-D-ribosyl)anthranilate  (cytoplasm)
   MetaNetX MNXR68365

3. phosphoribosylanthranilate isomerase (PRAI), EC 5.3.1.24
   N-(5-Phospho-D-ribosyl)anthranilate <-> 1-(2-Carboxyphenylamino)-1-deoxy-D-ribulose 5-phosphate  (cytoplasm)
   Genes: 868129.3.1998_6.peg
   MetaNetX MNXR4422

4. indole-3-glycerol-phosphate synthase (IGPS), EC 4.1.1.48
   1-(2-Carboxyphenylamino)-1-deoxy-D-ribulose 5-phosphate + H+ -> C-(3-Indolyl)-glycerol 3-phosphate + CO2 + H2O  (cytoplasm)
   MetaNetX MNXR3091

5. tryptophan synthase (indoleglycerol phosphate) (TRPS1), EC 4.2.1.20
   C-(3-Indolyl)-glycerol 3-phosphate + L-serine -> Glyceraldehyde 3-phosphate + H2O + L-tryptophan  (cytoplasm)
   MetaNetX MNXR7565

6. tryptophan transaminase (TRPTA), EC 2.6.1.27
   2-Oxoglutarate + L-tryptophan <-> L-glutamate + Indolepyruvate  (cytoplasm)
   Genes: 868129.3.peg.2183

7. tryptophan synthase (indole) (TRPS2), EC 4.2.1.122, 4.2.1.20
   Indole + L-serine -> H2O + L-tryptophan  (cytoplasm)